NAD(+) biosynthesis in Methanocaldococcus fervens AG86

Class: Cofactor biosynthesis. Proteins placed by automatic annotation (unreviewed entries).

Sub-pathway: NAD(+) from deamido-NAD(+) (ammonia route)
Step 1 of 1: NAD(+) synthase (EC 6.3.1.5). Genes: nadE (Mefer_0664, C7P7F1)
  deamido-NAD(+) + NH4(+) + ATP = AMP + diphosphate + NAD(+) + H(+) [RHEA:21188]

Sub-pathway: NAD(+) from nicotinamide D-ribonucleotide
Step 1 of 1: nicotinamide-nucleotide adenylyltransferase (EC 2.7.7.1). Genes: Mefer_0787 (C7P7S3)
  beta-nicotinamide D-ribonucleotide + ATP + H(+) = diphosphate + NAD(+) [RHEA:21360]

Sub-pathway: iminoaspartate from L-aspartate (dehydrogenase route)
Step 1 of 1: aspartate dehydrogenase (EC 1.4.1.21). Genes: nadX (Mefer_0063, C7P5S3)
  L-aspartate + NAD(+) + H2O = oxaloacetate + NH4(+) + NADH + H(+) [RHEA:11788]
  L-aspartate + NADP(+) + H2O = oxaloacetate + NH4(+) + NADPH + H(+) [RHEA:11784]

Sub-pathway: quinolinate from iminoaspartate
Step 1 of 1: quinolinate synthase (EC 2.5.1.72). Genes: nadA (Mefer_1312, C7P989)
  iminosuccinate + dihydroxyacetone phosphate = quinolinate + phosphate + 2 H2O + H(+) [RHEA:25888]

Sub-pathway: nicotinate D-ribonucleotide from quinolinate
Step 1 of 1: nicotinate-nucleotide diphosphorylase (carboxylating) (EC 2.4.2.19). Genes: Mefer_0719 (C7P7K5)
  nicotinate beta-D-ribonucleotide + CO2 + diphosphate = quinolinate + 5-phospho-alpha-D-ribose 1-diphosphate + 2 H(+) [RHEA:12733]
